A KEGG organism pathway
Organism: Pseudoblastomonas marina (Prokaryotes > Bacteria > Alphaproteobacteria > Pseudoblastomonas)
Genes are placed on KEGG's reference pathway by orthology. The organism may not use every step.

Reactions:
  L-Selenocysteine => L-Alanine + Hydrogen selenide. L-Selenocysteine + Reduced acceptor <=> Hydrogen selenide + L-Alanine + Acceptor (R03599, EC 4.4.1.16). Catalysed by cysteine desulfurase / selenocysteine lyase: T8S45_12030.
  L-Selenocystathionine => Selenohomocysteine. L-Selenocystathionine + H2O <=> Selenohomocysteine + Ammonia + Pyruvate (R04941, EC 4.4.1.13). Catalysed by cysteine-S-conjugate beta-lyase: metC (T8S45_07880).
  Selenohomocysteine => L-Selenomethionine. Selenohomocysteine + 5-Methyltetrahydropteroyltri-L-glutamate <=> L-Selenomethionine + Tetrahydropteroyltri-L-glutamate (R09365, EC 2.1.1.13). Catalysed by 5-methyltetrahydrofolate--homocysteine methyltransferase: metH (T8S45_12540).
  L-Selenomethionine => Methaneselenol. L-Selenomethionine + H2O <=> Methaneselenol + Ammonia + 2-Oxobutanoate (R04770, EC 4.4.1.11). Catalysed by methionine-gamma-lyase: T8S45_14050.
  L-Selenomethionine => Selenomethionyl-tRNA(Met). ATP + L-Selenomethionine + tRNA(Met) <=> AMP + Diphosphate + Selenomethionyl-tRNA(Met) (R04773, EC 6.1.1.10). Catalysed by methionyl-tRNA synthetase: metG (T8S45_04080).
  Selenite => Hydrogen selenide. Hydrogen selenide + 3 NADP+ + 3 H2O <=> Selenite + 3 NADPH + 5 H+ (R03596, EC 1.8.1.9). Catalysed by thioredoxin reductase (NADPH): T8S45_03005, trxB (T8S45_05470).
  Methylselenic acid => Methaneselenol. 2 NADPH + 2 H+ + Methylselenic acid <=> 2 NADP+ + 2 H2O + Methaneselenol (R09372, EC 1.8.1.9). Catalysed by thioredoxin reductase (NADPH): T8S45_03005, trxB.

Name of this pathway: Selenocompound metabolism - Pseudoblastomonas marina
KEGG pathway bmaa00450
Class: Metabolism > Metabolism of other amino acids
